# F7
Organism: Canis lupus familiaris

Receptors in cell-cell communication lists:
- F3: listed by ConnectomeDB2025; inferred from the human pair; PMID 9925787